Arginine and proline metabolism in Syntrophothermus lipocalidus DSM 12680
Subsystem of EMBL GEMs Syntrophothermus lipocalidus DSM 12680, a genome-scale metabolic model of Syntrophothermus lipocalidus DSM 12680. It holds 30 reactions and 23 genes.
The model file names no subsystems; reactions are grouped by the subsystem or pathway that their identifiers have in BiGG, VMH, KEGG or MetaCyc, so a group may be only a fragment of its pathway.

- 4-Aminobutanoate + 2-Oxoglutarate => L-Glutamate + Succinic semialdehyde in the cytosol. 4-aminobutyrate transaminase (EC 2.6.1.19), encoded by WP_013175585.1 or WP_013176319.1.
- Acetyl-CoA + L-Glutamate => N-Acetyl-L-glutamate + Coenzyme A + H+ in the cytosol. N-acetylglutamate synthase (EC 2.3.1.1), encoded by WP_013176321.1.
- N-Acetyl-L-glutamate + ATP => N-Acetyl-L-glutamyl 5-phosphate + ADP in the cytosol. Acetylglutamate kinase (EC 2.7.2.8), encoded by WP_013176320.1.
- N-Acetyl-L-glutamate 5-semialdehyde + Nicotinamide adenine dinucleotide phosphate + Phosphate <=> N-Acetyl-L-glutamyl 5-phosphate + H+ + Nicotinamide adenine dinucleotide phosphate - reduced in the cytosol. N-acetyl-g-glutamyl-phosphate reductase (EC 1.2.1.38), encoded by WP_013176322.1.
- N2-Acetyl-L-ornithine + 2-Oxoglutarate <=> N-Acetyl-L-glutamate 5-semialdehyde + L-Glutamate in the cytosol. Acetylornithine transaminase (EC 2.6.1.11), encoded by WP_013176319.1.
- N-Acetyl-L-glutamate 5-semialdehyde + H2O => Acetate + L-Glutamate 5-semialdehyde in the cytosol. N-acetylornithine deacetylase, encoded by WP_013174633.1.
- L-Glutamate 5-semialdehyde => 1-Pyrroline-5-carboxylate + H+ + H2O in the cytosol. L-glutamate 5-semialdehyde dehydratase (spontaneous), spontaneous (no gene).
- 1-Pyrroline-5-carboxylate + 2 H+ + Nicotinamide adenine dinucleotide phosphate - reduced => Nicotinamide adenine dinucleotide phosphate + L-Proline in the cytosol. Pyrroline-5-carboxylate reductase (EC 1.5.1.2), encoded by WP_013175002.1.
- ATP + L-Glutamate => ADP + L-Glutamate 5-phosphate in the cytosol. Glutamate 5-kinase (EC 2.7.2.11), encoded by WP_013174892.1.
- L-Glutamate 5-phosphate + H+ + Nicotinamide adenine dinucleotide phosphate - reduced => L-Glutamate 5-semialdehyde + Nicotinamide adenine dinucleotide phosphate + Phosphate in the cytosol. Glutamate-5-semialdehyde dehydrogenase (EC 1.2.1.41), encoded by WP_041432922.1.
- N2-Acetyl-L-ornithine + H2O => Acetate + Ornithine in the cytosol. Acetylornithine deacetylase (EC 3.5.1.16), encoded by WP_013174633.1.
- Carbamoyl phosphate + Ornithine <=> L-Citrulline + H+ + Phosphate in the cytosol. Ornithine carbamoyltransferase (EC 2.1.3.3), encoded by WP_013176318.1.
- L-Aspartate + ATP + L-Citrulline => AMP + N(omega)-(L-Arginino)succinate + H+ + Diphosphate in the cytosol. Argininosuccinate synthase (EC 6.3.4.5), encoded by WP_013176316.1.
- N(omega)-(L-Arginino)succinate <=> L-Arginine + Fumarate in the cytosol. Argininosuccinate lyase (EC 4.3.2.1), encoded by WP_013176315.1.
- L-Arginine + H+ => Agmatine + CO2 in the cytosol. Arginine decarboxylase (EC 4.1.1.19), encoded by WP_049764986.1.
- L-Arginine + Succinyl-CoA => Coenzyme A + H+ + N2-Succinyl-L-arginine in the cytosol. Arginine succinyltransferase (EC 2.3.1.109), no gene assigned.
- 2 H+ + 2 H2O + N2-Succinyl-L-arginine => CO2 + 2 Ammonium + N2-Succinyl-L-ornithine in the cytosol. Succinylarginine dihydrolase (EC 3.5.3.23), encoded by WP_013176319.1.
- 2-Oxoglutarate + N2-Succinyl-L-ornithine => L-Glutamate + N2-Succinyl-L-glutamate 5-semialdehyde in the cytosol. Succinylornithine transaminase (EC 2.6.1.81), encoded by WP_013176319.1.
- H2O + Nicotinamide adenine dinucleotide + N2-Succinyl-L-glutamate 5-semialdehyde => 2 H+ + Nicotinamide adenine dinucleotide - reduced + N2-Succinyl-L-glutamate in the cytosol. Succinylglutamic semialdehyde dehydrogenase (EC 1.2.1.71), no gene assigned.
- H2O + N2-Succinyl-L-glutamate => L-Glutamate + Succinate in the cytosol. Succinylglutamate desuccinylase (EC 3.5.1.96), no gene assigned.
- H+ + Ornithine => CO2 + Putrescine in the cytosol. Ornithine Decarboxylase (EC 4.1.1.17), encoded by WP_049764986.1 or WP_083761996.1.
- 2-Oxoglutarate + Putrescine => 4-Aminobutanal + L-Glutamate in the cytosol. Putrescine Transaminase (EC 2.6.1.82), encoded by WP_013175494.1.
- S-Adenosylmethioninamine + Putrescine => 5-Methylthioadenosine + H+ + Spermidine in the cytosol. Spermidine synthase (EC 2.5.1.16), encoded by WP_013175716.1.
- 5-Methylthioadenosine + Phosphate => Adenine + 5-Methylthio-5-deoxy-D-ribose 1-phosphate in the cytosol. 5  methylthioadenosine phosphorylase (EC 2.4.2.28), encoded by WP_013175079.1 or WP_013175457.1.
- 5-Methylthio-5-deoxy-D-ribose 1-phosphate <=> 5-Methylthio-5-deoxy-D-ribulose 1-phosphate in the cytosol. 5-methylthioribose-1-phosphate isomerase (EC 5.3.1.23), encoded by WP_013175456.1 or WP_013175622.1.
- 5-Methylthio-5-deoxy-D-ribulose 1-phosphate => H2O + 2,3-diketo-5-methylthio-1-phosphopentane in the cytosol. 5-Methylthio-5-deoxy-D-ribulose 1-phosphate dehydratase (EC 4.2.1.109), no gene assigned.
- H2O + O2 + 2,3-diketo-5-methylthio-1-phosphopentane => Formate + 2 H+ + Phosphate + 2-keto-4-methylthiobutyrate in the cytosol. 2,3-diketo-5-methylthio-1-phosphopentane degradation reaction, no gene assigned.
- 2-Oxoglutarate + Ornithine => L-Glutamate + L-Glutamate 5-semialdehyde in the cytosol. Ornithine transaminase (EC 2.6.1.13), encoded by WP_013175494.1 or WP_013176319.1.
- S-Adenosyl-L-methionine + H+ => S-Adenosylmethioninamine + CO2 in the cytosol. Adenosylmethionine decarboxylase (EC 4.1.1.50), encoded by WP_013175616.1.
- 2 ATP + L-Glutamine + H2O + Bicarbonate => 2 ADP + Carbamoyl phosphate + L-Glutamate + 2 H+ + Phosphate in the cytosol. Carbamoyl-phosphate synthase (glutamine-hydrolysing) (EC 6.3.5.5), encoded by WP_013175725.1 and WP_013175741.1.

Genes: WP_013175585.1, WP_013176319.1, WP_013176320.1, WP_013176321.1, WP_013174633.1, WP_013175616.1, WP_013176322.1, WP_049764986.1, WP_013176315.1, WP_013176316.1, WP_013175725.1, WP_013175741.1, WP_041432922.1, WP_013174892.1, WP_013175079.1, WP_013175457.1, WP_013175456.1, WP_013175622.1, WP_013176318.1, WP_083761996.1, WP_013175494.1, WP_013175002.1, WP_013175716.1